Pathway: Nucleotide excision repair - Starkeya sp. ORNL1
KEGG pathway star03420
Organism: Starkeya sp. ORNL1 (Prokaryotes > Bacteria > Alphaproteobacteria > Starkeya)
The steps and any description are KEGG's general ones. This genome's genes are matched to them by orthology.
Class: Genetic Information Processing > Replication and repair

## Genes
mfd (G3545_03090): transcription-repair coupling factor [K03723; EC 5.6.2.4]
uvrA (G3545_02970): excinuclease ABC subunit UvrA [K03701]
uvrB (G3545_28310): excinuclease ABC subunit UvrB [K03702]
uvrC (G3545_28240): excinuclease ABC subunit UvrC [K03703]
G3545_23975: UvrD-helicase domain-containing protein [K03657; EC 5.6.2.4]
G3545_10370: ATP-dependent helicase [K03657; EC 5.6.2.4]
polA (G3545_18045): DNA polymerase I [K02335; EC 2.7.7.7]
ligA (G3545_23950): NAD-dependent DNA ligase LigA [K01972; EC 6.5.1.2]
